# Polyamine metabolism > putrescine biosynthesis > plastidial/nuclear pathway > N-carbamoylputrescine amidohydrolase

Organism: Gossypium hirsutum
Source: MapMan bin assignment (PLAZA 5.0)

Genes assigned to this bin (2):
- Gohir.A09G096100
- Gohir.D09G095800

Identifier: 8.1.1.3
Parent bin: Polyamine metabolism > putrescine biosynthesis > plastidial/nuclear pathway
